A KEGG organism pathway
Organism: Streptococcus parapneumoniae (Prokaryotes > Bacteria > Bacilli > Streptococcus)
Derived from the reference map by orthology, which does not show that the pathway is active here.
Only part of this genome's gene assignments is listed here.

Reactions
- L-Selenocysteine => L-Selenocystathionine. O-Phosphorylhomoserine + L-Selenocysteine <=> L-Selenocystathionine + Orthophosphate (R04944, EC 2.5.1.48). Catalysed by cystathionine gamma-synthase: metB (SP4011_07000).
- Selenohomocysteine => L-Selenomethionine. Selenohomocysteine + 5-Methyltetrahydropteroyltri-L-glutamate <=> L-Selenomethionine + Tetrahydropteroyltri-L-glutamate (R09365, EC 2.1.1.14). Catalysed by 5-methyltetrahydropteroyltriglutamate--homocysteine methyltransferase: metE (SP4011_16880).
- L-Selenomethionine => Selenomethionyl-tRNA(Met). ATP + L-Selenomethionine + tRNA(Met) <=> AMP + Diphosphate + Selenomethionyl-tRNA(Met) (R04773, EC 6.1.1.10). Catalysed by methionyl-tRNA synthetase: metS (SP4011_15240).
- L-Selenocysteine => L-Selenocystathionine. O-Succinyl-L-homoserine + L-Selenocysteine <=> L-Selenocystathionine + Succinate (R04946, EC 2.5.1.48). Catalysed by cystathionine gamma-synthase: metB.
- Selenite => Hydrogen selenide. Hydrogen selenide + 3 NADP+ + 3 H2O <=> Selenite + 3 NADPH + 5 H+ (R03596, EC 1.8.1.9). Catalysed by thioredoxin reductase (NADPH): trxB (SP4011_07640).
- Methylselenic acid => Methaneselenol. 2 NADPH + 2 H+ + Methylselenic acid <=> 2 NADP+ + 2 H2O + Methaneselenol (R09372, EC 1.8.1.9). Catalysed by thioredoxin reductase (NADPH): trxB.

The pathway described above: Selenocompound metabolism - Streptococcus parapneumoniae
KEGG pathway spam00450
Class: Metabolism > Metabolism of other amino acids
